# Phytohormone action > strigolactone > perception and signal transduction

Organism: Triticum aestivum
Source: MapMan bin assignment (PLAZA 5.0)

Phytohormone action > strigolactone > perception and signal transduction > receptor protein (D14) (3):
- LOC123084994 (strigolactone esterase D14)
- LOC123093070 (strigolactone esterase D14)
- LOC123098355 (strigolactone esterase D14)

Phytohormone action > strigolactone > perception and signal transduction > signal transducer (MAX2) (3):
TraesCS7D03G0240500 LOC123157129 LOC123149901

Phytohormone action > strigolactone > perception and signal transduction > signal modulator (SMXL) (19):
- LOC123045425 (protein SMAX1-LIKE 3)
- LOC123103232 (protein DWARF 53)
- TraesCS3A03G0981900
- LOC123053262 (protein SMAX1-LIKE 3)
- LOC123189179 (protein SMAX1-LIKE 3)
- LOC123164101 (protein SMAX1-like)
- LOC123091704 (protein DWARF 53)
- TraesCS3B03G1131400
- LOC123086511 (protein SMAX1-LIKE 3)
- LOC123096448 (protein SMAX1-LIKE 3)
- LOC123111423 (protein DWARF 53)
- LOC123156446 (protein SMAX1-like)
- LOC123154543 (protein SMAX1-like)
- LOC123120536 (protein DWARF 53)
- TraesCS4B03G0961900
- LOC123096667 (protein DWARF 53)
- LOC123086341 (protein DWARF 53-LIKE)
- TraesCS3D03G0916900
- LOC123091485 (protein SMAX1-LIKE 3)

Phytohormone action > strigolactone > perception and signal transduction > signal transducer (KUF1) (3):
- LOC123152496 (F-box/kelch-repeat protein SKIP25)
- LOC123159168 (F-box/kelch-repeat protein SKIP25)
- LOC123167326 (F-box/kelch-repeat protein SKIP25)

Identifier: 11.9.2
Parent bin: Phytohormone action > strigolactone
Child terms with annotated genes: Phytohormone action > strigolactone > perception and signal transduction > receptor protein (D14) (3); Phytohormone action > strigolactone > perception and signal transduction > signal transducer (MAX2) (3); Phytohormone action > strigolactone > perception and signal transduction > signal modulator (SMXL) (19); Phytohormone action > strigolactone > perception and signal transduction > signal transducer (KUF1) (3)
